# Nucleotide metabolism > purines > catabolism > NSH1-NSH2 nucleoside hydrolase heterodimer > component NSH2

Organism: Triticum aestivum
Source: MapMan bin assignment (PLAZA 5.0)

Genes assigned to this bin (3):
- LOC123068748 (probable uridine nucleosidase 2)
- LOC123077250 (probable uridine nucleosidase 2)
- LOC123060242 (probable uridine nucleosidase 2)

Identifier: 6.1.5.3.2
Parent bin: Nucleotide metabolism > purines > catabolism > NSH1-NSH2 nucleoside hydrolase heterodimer
